Organism: Labilibaculum manganireducens. Proteins placed by automatic annotation (unreviewed entries).

Member: glycine hydroxymethyltransferase (EC 2.1.2.1). Genes: glyA (BZG01_12090, A0A2N3I717)
  (6R)-5,10-methylene-5,6,7,8-tetrahydrofolate + glycine + H2O = (6S)-5,6,7,8-tetrahydrofolate + L-serine [RHEA:15481]
Member: methylenetetrahydrofolate reductase (NADH) (EC 1.5.1.54); methylenetetrahydrofolate reductase [NAD(P)H] (EC 1.5.1.20). Genes: BZG01_08295 (A0A2N3I9S3)
  (6S)-5-methyl-5,6,7,8-tetrahydrofolate + NAD(+) = (6R)-5,10-methylene-5,6,7,8-tetrahydrofolate + NADH + H(+) [RHEA:19821]
Member: methylenetetrahydrofolate dehydrogenase (NADP(+)) (EC 1.5.1.5); methenyltetrahydrofolate cyclohydrolase (EC 3.5.4.9). Genes: folD (BZG01_17230, A0A2N3HX59)
  (6R)-5,10-methylene-5,6,7,8-tetrahydrofolate + NADP(+) = (6R)-5,10-methenyltetrahydrofolate + NADPH [RHEA:22812]
  (6R)-5,10-methenyltetrahydrofolate + H2O = (6R)-10-formyltetrahydrofolate + H(+) [RHEA:23700]

Pathway: tetrahydrofolate interconversion (one-carbon metabolism) in Labilibaculum manganireducens.
